# Histidine metabolism - Frondihabitans sucicola
KEGG pathway fsb00340
Organism: Frondihabitans sucicola (Prokaryotes > Bacteria > Actinomycetota > Frondihabitans)
Projected from a reference pathway through KEGG orthologs, so not all of it need apply to this organism.
Class: Metabolism > Amino acid metabolism

Histidine biosynthesis, PRPP => histidine (module M00026, complete in this genome):
1) 5-Phospho-alpha-D-ribose 1-diphosphate <=> 1-(5-Phospho-D-ribosyl)-ATP. 1-(5-Phospho-D-ribosyl)-ATP + Diphosphate <=> ATP + 5-Phospho-alpha-D-ribose 1-diphosphate (R01071, EC 2.4.2.17). Catalysed by ATP phosphoribosyltransferase: GCM10025867_28930.
2) 1-(5-Phospho-D-ribosyl)-ATP => Phosphoribosyl-AMP. 1-(5-Phospho-D-ribosyl)-ATP + H2O <=> Phosphoribosyl-AMP + Diphosphate (R04035, EC 3.6.1.31). Catalysed by phosphoribosyl-ATP pyrophosphohydrolase: hisE (GCM10025867_28940).
3) Phosphoribosyl-AMP => 5-(5-Phospho-D-ribosylaminoformimino)-1-(5-phosphoribosyl)-imidazole-4-carboxamide. Phosphoribosyl-AMP + H2O <=> 5-(5-Phospho-D-ribosylaminoformimino)-1-(5-phosphoribosyl)-imidazole-4-carboxamide (R04037, EC 3.5.4.19). Catalysed by phosphoribosyl-AMP cyclohydrolase: hisI (GCM10025867_28900).
4) 5-(5-Phospho-D-ribosylaminoformimino)-1-(5-phosphoribosyl)-imidazole-4-carboxamide <=> N-(5'-Phospho-D-1'-ribulosylformimino)-5-amino-1-(5''-phospho-D-ribosyl)-4-imidazolecarboxamide (R04640, EC 5.3.1.16). Catalysed by phosphoribosyl isomerase A: hisA (GCM10025867_24210).
5) N-(5'-Phospho-D-1'-ribulosylformimino)-5-amino-1-(5''-phospho-D-ribosyl)-4-imidazolecarboxamide => D-erythro-1-(Imidazol-4-yl)glycerol 3-phosphate. N-(5'-Phospho-D-1'-ribulosylformimino)-5-amino-1-(5''-phospho-D-ribosyl)-4-imidazolecarboxamide + L-Glutamine <=> D-erythro-1-(Imidazol-4-yl)glycerol 3-phosphate + 1-(5'-Phosphoribosyl)-5-amino-4-imidazolecarboxamide + L-Glutamate (R04558, EC 4.3.2.10). Catalysed by imidazole glycerol-phosphate synthase subunit HisF: hisF (GCM10025867_28910); imidazole glycerol-phosphate synthase subunit HisH: hisH (GCM10025867_24200).
6) D-erythro-1-(Imidazol-4-yl)glycerol 3-phosphate => 3-(Imidazol-4-yl)-2-oxopropyl phosphate. D-erythro-1-(Imidazol-4-yl)glycerol 3-phosphate <=> 3-(Imidazol-4-yl)-2-oxopropyl phosphate + H2O (R03457, EC 4.2.1.19). Catalysed by imidazoleglycerol-phosphate dehydratase: hisB (GCM10025867_24190).
7) 3-(Imidazol-4-yl)-2-oxopropyl phosphate <=> L-Histidinol phosphate. L-Histidinol phosphate + 2-Oxoglutarate <=> 3-(Imidazol-4-yl)-2-oxopropyl phosphate + L-Glutamate (R03243, EC 2.6.1.9). Catalysed by histidinol-phosphate aminotransferase: pat (GCM10025867_06140), hisC (GCM10025867_24180).
8) L-Histidinol phosphate => L-Histidinol. L-Histidinol phosphate + H2O <=> L-Histidinol + Orthophosphate (R03013, EC 3.1.3.15). Catalysed by histidinol-phosphatase (PHP family): GCM10025867_16550; histidinol-phosphatase: GCM10025867_33700.
9) L-Histidinol => L-Histidinal. L-Histidinol + NAD+ <=> L-Histidinal + NADH + H+ (R03012, EC 1.1.1.23). Catalysed by histidinol dehydrogenase: hisD (GCM10025867_26980).
10) L-Histidinal => L-Histidine. L-Histidinal + H2O + NAD+ <=> L-Histidine + NADH + H+ (R01163, EC 1.1.1.23). Catalysed by histidinol dehydrogenase: hisD.

Further reactions:
- Imidazole-4-acetaldehyde => Imidazole-4-acetate. Imidazole-4-acetaldehyde + NAD+ + H2O <=> Imidazole-4-acetate + NADH + H+ (R04065, EC 1.2.1.3). Catalysed by aldehyde dehydrogenase (NAD+): GCM10025867_44580.
- N-Methylhistamine => Methylimidazole acetaldehyde. N-Methylhistamine + H2O + Oxygen <=> Methylimidazole acetaldehyde + Ammonia + Hydrogen peroxide (R04674, EC 1.4.3.4). Catalysed by monoamine oxidase: GCM10025867_42280.

Modules complete in this genome:
- Histidine biosynthesis, PRPP => histidine (M00026)
